Drug metabolism in Staphylococcus hominis VCU122
Subsystem of AGORA2 Staphylococcus hominis VCU122, a genome-scale metabolic model of Staphylococcus hominis VCU122, version 2.01. It holds 7 reactions and 4 genes.

- 5-Aminosalicylic Acid (Mesalamine) [extracellular space] + Acetyl-CoA [cytosol] → N-Acetyl-5-Aminosalicylic Acid [extracellular space] + Coenzyme A [cytosol]. 5-aminosalicylic acid acetylation, encoded by 904339.3.608_49.peg.
- O2 [extracellular space] + R788 (Fostamatinib) [extracellular space] → Carbon dioxide [extracellular space] + proton [cytosol] + hydrogenphosphate [cytosol] + R406 [extracellular space]. Glycerone Phosphate Phosphohydrolase (Fostamatinib), encoded by 904339.3.665.peg.
- Chloramphenicol + proton + Nicotinamide adenine dinucleotide phosphate - reduced ⇌ Water + Nicotinamide adenine dinucleotide phosphate + Nitrosochloramphenicol in the cytosol. Chloramphenicol Microbiota nitroreduction, encoded by 904339.3.2196.peg.
- Clonazepam + 3 proton + 3 Nicotinamide adenine dinucleotide phosphate - reduced ⇌ 7-Aminoclonazepam + 2 Water + 3 Nicotinamide adenine dinucleotide phosphate in the cytosol. Clonazepam Microbiota nitroreduction, encoded by 904339.3.2196.peg.
- Gemcitabine + Water + proton → 2,2-Difluorodeoxyuridine + Ammonium in the cytosol. Cytidine Deaminase (Gemcitabine), encoded by 904339.3.1513.peg.
- Acetyl-CoA [cytosol] + Isoniazid [extracellular space] ⇌ N-Acetylisoniazid [extracellular space] + Coenzyme A [cytosol]. 5-aminosalicylic acid acetylation, encoded by 904339.3.608_49.peg.
- 3 proton + 3 Nicotinamide adenine dinucleotide phosphate - reduced + Nitrazepam, Benzalin, Neozepam ⇌ 7-Amino Nitrozepam + 2 Water + 3 Nicotinamide adenine dinucleotide phosphate in the cytosol. Nitrazepam Microbiota nitroreduction, encoded by 904339.3.2196.peg.